A KEGG organism pathway
Organism: Paraburkholderia megapolitana (Prokaryotes > Bacteria > Betaproteobacteria > Paraburkholderia)
The steps and any description are KEGG's general ones. This genome's genes are matched to them by orthology.

Reaction sequence 1
1) Acetyl-CoA + Oxaloacetate <=> Citrate. Citrate + CoA <=> Acetyl-CoA + H2O + Oxaloacetate (R00351, EC 2.3.3.1, 2.3.3.5). Catalysed by citrate synthase: gltA (FNZ07_00770), gltA (FNZ07_06065), FNZ07_20435, FNZ07_29485; 2-methylcitrate synthase: prpC (FNZ07_06020), prpC (FNZ07_10640).
2) Citrate <=> Isocitrate. Citrate <=> cis-Aconitate + H2O (R01325, EC 4.2.1.3). Catalysed by aconitate hydratase: acnA (FNZ07_03160), acnA (FNZ07_06005). Then: Isocitrate <=> cis-Aconitate + H2O (R01900, EC 4.2.1.3). Catalysed by aconitate hydratase: acnA. Alternatively: Citrate <=> Isocitrate (R01324, EC 4.2.1.3). Catalysed by aconitate hydratase: acnA.
3) Isocitrate => 2-Oxoglutarate. Isocitrate + NADP+ <=> Oxalosuccinate + NADPH + H+ (R01899, EC 1.1.1.42). Catalysed by isocitrate dehydrogenase: FNZ07_29420. Then: Oxalosuccinate <=> 2-Oxoglutarate + CO2 (R00268, EC 1.1.1.42). Catalysed by isocitrate dehydrogenase: FNZ07_29420. Alternatively: Isocitrate + NADP+ <=> 2-Oxoglutarate + CO2 + NADPH + H+ (R00267, EC 1.1.1.42). Catalysed by isocitrate dehydrogenase: FNZ07_29420.
4) 2-Oxoglutarate + Enzyme N6-(lipoyl)lysine => [Dihydrolipoyllysine-residue succinyltransferase] S-succinyldihydrolipoyllysine. 2-Oxoglutarate + Thiamin diphosphate <=> 3-Carboxy-1-hydroxypropyl-ThPP + CO2 (R00621, EC 1.2.4.2). Catalysed by 2-oxoglutarate dehydrogenase E1 component: FNZ07_21375. Then: 3-Carboxy-1-hydroxypropyl-ThPP + Enzyme N6-(lipoyl)lysine <=> [Dihydrolipoyllysine-residue succinyltransferase] S-succinyldihydrolipoyllysine + Thiamin diphosphate (R03316, EC 1.2.4.2). Catalysed by 2-oxoglutarate dehydrogenase E1 component: FNZ07_21375. Alternatively: 2-Oxoglutarate + Enzyme N6-(lipoyl)lysine <=> [Dihydrolipoyllysine-residue succinyltransferase] S-succinyldihydrolipoyllysine + CO2 (R01700, EC 1.2.4.2). Catalysed by 2-oxoglutarate dehydrogenase E1 component: FNZ07_21375.
5) [Dihydrolipoyllysine-residue succinyltransferase] S-succinyldihydrolipoyllysine <=> Succinyl-CoA + Enzyme N6-(dihydrolipoyl)lysine. Succinyl-CoA + Enzyme N6-(dihydrolipoyl)lysine <=> CoA + [Dihydrolipoyllysine-residue succinyltransferase] S-succinyldihydrolipoyllysine (R02570, EC 2.3.1.61). Catalysed by 2-oxoglutarate dehydrogenase E2 component (dihydrolipoamide succinyltransferase): odhB (FNZ07_21380).
6) Enzyme N6-(dihydrolipoyl)lysine <=> Enzyme N6-(lipoyl)lysine. Enzyme N6-(dihydrolipoyl)lysine + NAD+ <=> Enzyme N6-(lipoyl)lysine + NADH + H+ (R07618, EC 1.8.1.4). Catalysed by dihydrolipoyl dehydrogenase: lpdA (FNZ07_21385), lpdA (FNZ07_25420).
7) Succinyl-CoA <=> Succinate. ATP + Succinate + CoA <=> ADP + Orthophosphate + Succinyl-CoA (R00405, EC 6.2.1.5). Catalysed by succinyl-CoA synthetase alpha subunit: sucD (FNZ07_30050); succinyl-CoA synthetase beta subunit: sucC (FNZ07_30055).
8) Succinate <=> Fumarate. Quinone + Succinate <=> Hydroquinone + Fumarate (R02164, EC 1.3.5.1). Catalysed by succinate dehydrogenase flavoprotein subunit: FNZ07_06050; succinate dehydrogenase iron-sulfur subunit: FNZ07_06055; succinate dehydrogenase cytochrome b subunit: sdhC (FNZ07_06040); succinate dehydrogenase membrane anchor subunit: sdhD (FNZ07_06045).
9) Fumarate <=> (S)-Malate. (S)-Malate <=> Fumarate + H2O (R01082, EC 4.2.1.2). Catalysed by fumarate hydratase, class I: FNZ07_20140; fumarate hydratase, class II: fumC (FNZ07_27715).
10) (S)-Malate <=> Oxaloacetate. (S)-Malate + NAD+ <=> Oxaloacetate + NADH + H+ (R00342, EC 1.1.1.37). Catalysed by malate dehydrogenase: FNZ07_06030.

Reaction sequence 2
1) Pyruvate + Thiamin diphosphate => 2-(alpha-Hydroxyethyl)thiamine diphosphate. Pyruvate + Thiamin diphosphate <=> 2-(alpha-Hydroxyethyl)thiamine diphosphate + CO2 (R00014, EC 1.2.4.1). Catalysed by pyruvate dehydrogenase E1 component: mdeB (FNZ07_17350), aceE (FNZ07_25430).
2) 2-(alpha-Hydroxyethyl)thiamine diphosphate + Enzyme N6-(lipoyl)lysine <=> [Dihydrolipoyllysine-residue acetyltransferase] S-acetyldihydrolipoyllysine + Thiamin diphosphate (R03270, EC 1.2.4.1). Catalysed by pyruvate dehydrogenase E1 component: mdeB, aceE.
3) [Dihydrolipoyllysine-residue acetyltransferase] S-acetyldihydrolipoyllysine <=> Acetyl-CoA + Enzyme N6-(dihydrolipoyl)lysine. Acetyl-CoA + Enzyme N6-(dihydrolipoyl)lysine <=> CoA + [Dihydrolipoyllysine-residue acetyltransferase] S-acetyldihydrolipoyllysine (R02569, EC 2.3.1.12). Catalysed by pyruvate dehydrogenase E2 component (dihydrolipoyllysine-residue acetyltransferase): aceF (FNZ07_25425).
Alternative to steps 1-3: Pyruvate => Acetyl-CoA. Pyruvate + CoA + NAD+ <=> Acetyl-CoA + CO2 + NADH + H+ (R00209, EC 1.2.1.104). Catalysed by pyruvate dehydrogenase E1 component: mdeB, aceE; dihydrolipoyl dehydrogenase: lpdA; pyruvate dehydrogenase E2 component (dihydrolipoyllysine-residue acetyltransferase): aceF.
4) Enzyme N6-(dihydrolipoyl)lysine <=> Enzyme N6-(lipoyl)lysine. Reaction R07618 (lpdA), as in step 6 of reaction sequence 1.

Further reactions
Oxaloacetate => Phosphoenolpyruvate. GTP + Oxaloacetate <=> GDP + Phosphoenolpyruvate + CO2 (R00431, EC 4.1.1.32). Catalysed by phosphoenolpyruvate carboxykinase (GTP): FNZ07_13830.
Oxaloacetate => Phosphoenolpyruvate. ITP + Oxaloacetate <=> IDP + Phosphoenolpyruvate + CO2 (R00726, EC 4.1.1.32). Catalysed by phosphoenolpyruvate carboxykinase (GTP): FNZ07_13830.

Compounds on the reference map, across all species
Pyruvate; Acetyl-CoA; 2-Oxoglutarate; Oxaloacetate; Succinate; Thiamin diphosphate; Phosphoenolpyruvate; Succinyl-CoA; Fumarate; (S)-Malate; Citrate; Isocitrate; cis-Aconitate; 2-(alpha-Hydroxyethyl)thiamine diphosphate; Oxalosuccinate; 3-Carboxy-1-hydroxypropyl-ThPP; Enzyme N6-(lipoyl)lysine; Enzyme N6-(dihydrolipoyl)lysine; [Dihydrolipoyllysine-residue succinyltransferase] S-succinyldihydrolipoyllysine; [Dihydrolipoyllysine-residue acetyltransferase] S-acetyldihydrolipoyllysine

The pathway described above: Citrate cycle (TCA cycle) - Paraburkholderia megapolitana
KEGG pathway pmeg00020
Class: Metabolism > Carbohydrate metabolism

The citrate cycle (TCA cycle, Krebs cycle) is an important aerobic pathway for the final steps of the oxidation of carbohydrates and fatty acids. The cycle starts with acetyl-CoA, the activated form of acetate, derived from glycolysis and pyruvate oxidation for carbohydrates and from beta oxidation of fatty acids. The two-carbon acetyl group in acetyl-CoA is transferred to the four-carbon compound of oxaloacetate to form the six-carbon compound of citrate. In a series of reactions two carbons in citrate are oxidized to CO2 and the reaction pathway supplies NADH for use in the oxidative phosphorylation and other metabolic processes. The pathway also supplies important precursor metabolites including 2-oxoglutarate. At the end of the cycle the remaining four-carbon part is transformed back to oxaloacetate. According to the genome sequence data, many organisms seem to lack genes for the full cycle, but contain genes for specific segments.

Modules complete in this genome
Citrate cycle, first carbon oxidation, oxaloacetate => 2-oxoglutarate (M00010)
Citrate cycle, second carbon oxidation, 2-oxoglutarate => oxaloacetate (M00011)
Gluconeogenesis, oxaloacetate => fructose-6P (M00003)
Citrate cycle (TCA cycle, Krebs cycle) (M00009)
Pyruvate oxidation, pyruvate => acetyl-CoA (M00307)
Methylcitrate cycle (M00982)

Related pathways
Glycolysis / Gluconeogenesis; Ascorbate and aldarate metabolism; Fatty acid biosynthesis; Fatty acid degradation; Oxidative phosphorylation; Arginine biosynthesis; Alanine, aspartate and glutamate metabolism; Valine, leucine and isoleucine degradation; Tyrosine metabolism; D-Amino acid metabolism; Glyoxylate and dicarboxylate metabolism
